L-lysine degradation via saccharopine pathway in Vreelandella subterranea

Class: Amino-acid degradation. Proteins placed by automatic annotation (unreviewed entries).

Sub-pathway: glutaryl-CoA from L-lysine
Step 6 of 6: dihydrolipoyllysine-residue succinyltransferase (EC 2.3.1.61). Genes: SAMN04487958_10747 (A0A1H9UJX1)
  N(6)-[(R)-dihydrolipoyl]-L-lysyl-[protein] + succinyl-CoA = N(6)-[(R)-S(8)-succinyldihydrolipoyl]-L-lysyl-[protein] + CoA [RHEA:15213]
